Organism: Kribbella albertanoniae. Proteins placed by automatic annotation (unreviewed entries).

Sub-pathway: XMP from IMP
Step 1 of 1: IMP dehydrogenase (EC 1.1.1.205). Genes: guaB (E1261_19245, A0A4R4Q049)
  IMP + NAD(+) + H2O = XMP + NADH + H(+) [RHEA:11708]

Pathway: XMP biosynthesis via de novo pathway (purine metabolism) in Kribbella albertanoniae.
